Carbohydrate-active enzymes of one genome, by CAZy family (locus or protein name [GenBank protein]).
Glycoside Hydrolases (GH) in 11 proteins; GlycosylTransferases (GT) in 25 proteins; Carbohydrate Esterases (CE) in 2 proteins; Carbohydrate-Binding Modules (CBM) in 4 proteins

GH1
  HKH66_09005 (LacG) [QRJ51796.1]
GH13
  HKH66_06130 [QRJ51301.1]
GH25
  HKH66_11575 [QRJ52263.1]
GH32
  HKH66_08275 [QRJ52353.1]
GH73
  HKH66_03915 [QRJ50875.1]
  HKH66_07365 [QRJ51536.1]
  HKH66_03045 [QRJ50720.1]
  HKH66_00465 [QRJ50244.1]
GH170
  HKH66_03010 [QRJ50713.1]
GHnc
  HKH66_01875 [QRJ50505.1]
  HKH66_08545 [QRJ51715.1]
GT2
  HKH66_10280 [QRJ52029.1]
  HKH66_00605 (PgaC) [QRJ50270.1]
  HKH66_02730 [QRJ50661.1]
  HKH66_10575 [QRJ52086.1]
GT4
  HKH66_11690 [QRJ52285.1]
  HKH66_02285 (fragment) [QRJ52321.1]
  HKH66_10970 [QRJ52157.1]
  HKH66_02750 [QRJ50665.1]
  HKH66_01180 (fragment) [QRJ52314.1]
  HKH66_00520 (GtfA) [QRJ50254.1]
  HKH66_01175 [QRJ50377.1]
  HKH66_05930 (BshA) [QRJ51262.1]
  HKH66_01135 (GtfA) [QRJ50370.1]
  HKH66_11335 [QRJ52220.1]
GT8
  HKH66_01130 (GtfB) [QRJ50369.1]
  HKH66_00515 (GtfB) [QRJ50253.1]
GT26
  HKH66_10595 [QRJ52090.1]
GT28
  HKH66_05755 [QRJ51230.1]
  HKH66_03435 [QRJ50790.1]
GT51
  HKH66_07915 (SgtB) [QRJ51601.1]
  HKH66_07180 [QRJ51503.1]
  HKH66_05890 [QRJ51254.1]
GT119
  HKH66_04225 [QRJ50935.1]
  HKH66_08490 [QRJ51705.1]
GTnc
  HKH66_01535 [QRJ50440.1]
CE4
  HKH66_00615 (IcaB) [QRJ50272.1]
CE9
  HKH66_10295 (NagA) [QRJ52032.1]
CBM50
  HKH66_09995 [QRJ51977.1]
  HKH66_06030 (EbpS) [QRJ51282.1]
CBM50+CBM50
  HKH66_10485 [QRJ52070.1]
CBM50+CBM50+CBM50
  HKH66_11340 (AaE) [QRJ52221.1]

Together, these records describe Staphylococcus epidermidis HD15-1.